A KEGG organism pathway
Organism: Sulfitobacter pontiacus (Prokaryotes > Bacteria > Alphaproteobacteria > Sulfitobacter)
The steps and any description are KEGG's general ones. This genome's genes are matched to them by orthology.
Only part of this genome's gene assignments is listed here.

[Reactions]
* L-Tyrosine <=> 3-(4-Hydroxyphenyl)pyruvate. L-Tyrosine + 2-Oxoglutarate <=> 3-(4-Hydroxyphenyl)pyruvate + L-Glutamate (R00734, EC 2.6.1.1, 2.6.1.9). Catalysed by aspartate aminotransferase: G6548_06780; aspartate aminotransferase: G6548_03025, G6548_06045; histidinol-phosphate aminotransferase: G6548_12440, G6548_13330.
* Prephenate => 3-(4-Hydroxyphenyl)pyruvate. Prephenate + NAD+ <=> 3-(4-Hydroxyphenyl)pyruvate + CO2 + NADH + H+ (R01728, EC 1.3.1.12). Catalysed by cyclohexadieny/prephenate dehydrogenase: G6548_13325.

This pathway is Novobiocin biosynthesis - Sulfitobacter pontiacus.
KEGG pathway spot00401
Class: Metabolism > Biosynthesis of other secondary metabolites
